Urea cycle in Chloroceryle aenea

Class: Nitrogen metabolism. Proteins placed by automatic annotation (unreviewed entries).

Sub-pathway: (N(omega)-L-arginino)succinate from L-aspartate and L-citrulline
Step 1 of 1: argininosuccinate synthase (EC 6.3.4.5). Genes: Ass1 (CHLAEN_R09523, A0A7K9U6H8)
  L-citrulline + L-aspartate + ATP = 2-(N(omega)-L-arginino)succinate + AMP + diphosphate + H(+) [RHEA:10932]

Not placed at a step:
Other members. Genes: Otc (CHLAEN_R03249, A0A7K9TVH6)
